Sphingolipid metabolism - Aquiluna sp. KACHI24
KEGG pathway aqk00600
Organism: Aquiluna sp. KACHI24 (Prokaryotes > Bacteria > Actinomycetota > Aquiluna)
The steps and any description are KEGG's general ones. This genome's genes are matched to them by orthology.
Only part of this genome's gene assignments is listed here.
Class: Metabolism > Lipid metabolism

## Reactions
- Digalactosylceramide => Galactosylceramide. Digalactosylceramide + H2O <=> Galactosylceramide + D-Galactose (R04019, EC 3.2.1.22). Catalysed by alpha-galactosidase: galA (AKACHI_09010).
- alpha-D-Galactosyl-(1->4)-beta-D-galactosyl-(1->4)-beta-D-glucosyl-(1<->1)-ceramide => Lactosylceramide. alpha-D-Galactosyl-(1->4)-beta-D-galactosyl-(1->4)-beta-D-glucosyl-(1<->1)-ceramide + H2O <=> D-Galactose + Lactosylceramide (R03618, EC 3.2.1.22). Catalysed by alpha-galactosidase: galA.
